Organism: Medicago truncatula
Source: MapMan bin assignment (PLAZA 5.0)

Genes assigned to this bin (1):
- Medtr2g099040

MapMan bin: Amino acid metabolism > degradation > branched-chain amino acid > acyl-CoA dehydrogenase oxidation > electron transfer flavoprotein-ubiquinone oxidoreductase (ETF-QO)
Identifier: 4.2.7.8.2
Parent bin: Amino acid metabolism > degradation > branched-chain amino acid > acyl-CoA dehydrogenase oxidation
